L-rhamnose degradation in Christensenella hongkongensis

Class: Carbohydrate degradation. Proteins placed by automatic annotation (unreviewed entries).

Sub-pathway: glycerone phosphate from L-rhamnose
Step 1 of 3: L-rhamnose isomerase (EC 5.3.1.14). Genes: rhaA (CHK_1847, A0A0M2NJW3)
  L-rhamnopyranose = L-rhamnulose [RHEA:23160]
